Protein lipoylation via endogenous pathway in Mycobacterium helveticum

Class: Protein modification. Proteins placed by automatic annotation (unreviewed entries).

Sub-pathway: protein N(6)-(lipoyl)lysine from octanoyl-[acyl-carrier-protein]
Step 1 of 2: lipoyl(octanoyl) transferase (EC 2.3.1.181). Genes: lipB (FPZ47_15915, A0A557XNE6)
  octanoyl-[ACP] + L-lysyl-[protein] = N(6)-octanoyl-L-lysyl-[protein] + holo-[ACP] + H(+) [RHEA:17665]
Step 2 of 2: lipoyl synthase (EC 2.8.1.8). Genes: lipA (FPZ47_15910, A0A557XNH8)
  [[Fe-S] cluster scaffold protein carrying a second [4Fe-4S](2+) cluster] + N(6)-octanoyl-L-lysyl-[protein] + 2 oxidized [2Fe-2S]-[ferredoxin] + 2 S-adenosyl-L-methionine + 4 H(+) = [[Fe-S] cluster scaffold protein] + N(6)-[(R)-dihydrolipoyl]-L-lysyl-[protein] + 4 Fe(3+) + 2 hydrogen sulfide + 2 5'-deoxyadenosine + 2 L-methionine + 2 reduced [2Fe-2S]-[ferredoxin] [RHEA:16585]
